Organism: Acinetobacter kyonggiensis. Proteins placed by automatic annotation (unreviewed entries).

Member: 3-carboxyethylcatechol 2,3-dioxygenase (EC 1.13.11.16). Genes: SAMN05421643_10611 (A0A1H3IAR2)
  3-(2,3-dihydroxyphenyl)propanoate + O2 = (2Z,4E)-2-hydroxy-6-oxonona-2,4-dienedioate + H(+) [RHEA:23840]
  (2E)-3-(2,3-dihydroxyphenyl)prop-2-enoate + O2 = (2Z,4E,7E)-2-hydroxy-6-oxonona-2,4,7-trienedioate + H(+) [RHEA:25054]
Member: 3-carboxyethylcatechol 2,3-dioxygenase (EC 1.13.11.16). Genes: SAMN05421643_101186 (A0A1H3FMR1)
  (2E)-3-(2,3-dihydroxyphenyl)prop-2-enoate + O2 = (2Z,4E,7E)-2-hydroxy-6-oxonona-2,4,7-trienedioate + H(+) [RHEA:25054]
  3-(2,3-dihydroxyphenyl)propanoate + O2 = (2Z,4E)-2-hydroxy-6-oxonona-2,4-dienedioate + H(+) [RHEA:23840]

Pathway: 3-phenylpropanoate degradation (aromatic compound metabolism) in Acinetobacter kyonggiensis.
